AGORA2 Corynebacterium ihumii GD7: Tyrosine metabolism
Organism: Corynebacterium ihumii GD7
3 reactions and 2 genes.

reaction | equation | compartment | EC | gene rule | PMID
Arogenate dehydrogenase (NAD+) | L-Arogenate + NAD+ <=> CO2 + NADH + L-tyrosine | cytosol | 1.3.1.43 | RJ99_RS01085 | -
Arogenate dehydrogenase (NADP+) | L-Arogenate + NADP+ <=> CO2 + NADPH + L-tyrosine | cytosol | 1.3.1.78 | RJ99_RS01085 | -
Tyrosine Transaminase | 2-Oxoglutarate + L-tyrosine <=> 3-(4-hydroxyphenyl)pyruvate + L-glutamate | cytosol | 2.6.1.1, 2.6.1.5, 2.6.1.57, 2.6.1.9 | RJ99_RS07940 and unknown gene | -

Genes: RJ99_RS01085, RJ99_RS07940